A KEGG organism pathway
Organism: Crossiella sp. CA-258035 (Prokaryotes > Bacteria > Actinomycetota > Crossiella)
The steps and any description are KEGG's general ones. This genome's genes are matched to them by orthology.

Reaction sequence 1:
(1) 3-Phospho-D-glycerate => 3-Phosphonooxypyruvate. 3-Phospho-D-glycerate + NAD+ <=> 3-Phosphonooxypyruvate + NADH + H+ (R01513, EC 1.1.1.95). Catalysed by D-3-phosphoglycerate dehydrogenase / 2-oxoglutarate reductase: serA (N8J89_34365), N8J89_39320.
(2) 3-Phosphonooxypyruvate => O-Phospho-L-serine. O-Phospho-L-serine + 2-Oxoglutarate <=> 3-Phosphonooxypyruvate + L-Glutamate (R04173, EC 2.6.1.52). Catalysed by phosphoserine aminotransferase: serC (N8J89_02840).
(3) O-Phospho-L-serine => L-Serine. O-Phospho-L-serine + H2O <=> L-Serine + Orthophosphate (R00582, EC 3.1.3.3). Catalysed by phosphoserine phosphatase: serB (N8J89_35565).

Reaction sequence 2:
(1) 5-Amino-6-(1-D-ribitylamino)uracil => 5-Amino-5-(4-hydroxybenzyl)-6-(D-ribitylimino)-5,6-dihydrouracil. 5-Amino-6-(1-D-ribitylamino)uracil + L-Tyrosine + S-Adenosyl-L-methionine <=> 5-Amino-5-(4-hydroxybenzyl)-6-(D-ribitylimino)-5,6-dihydrouracil + Iminoglycine + L-Methionine + 5'-Deoxyadenosine (R12161, EC 2.5.1.147). Catalysed by FO synthase: N8J89_04080.
(2) 5-Amino-5-(4-hydroxybenzyl)-6-(D-ribitylimino)-5,6-dihydrouracil => 7,8-Didemethyl-8-hydroxy-5-deazariboflavin. 5-Amino-5-(4-hydroxybenzyl)-6-(D-ribitylimino)-5,6-dihydrouracil + S-Adenosyl-L-methionine <=> 7,8-Didemethyl-8-hydroxy-5-deazariboflavin + Ammonia + L-Methionine + 5'-Deoxyadenosine (R12162, EC 4.3.1.32). Catalysed by FO synthase: N8J89_04080.
(3) New starting compound: (2S)-2-Phospholactate => (2S)-Lactyl-2-diphospho-5'-guanosine. (2S)-2-Phospholactate + GTP <=> (2S)-Lactyl-2-diphospho-5'-guanosine + Diphosphate (R09397, EC 2.7.7.68). Catalysed by 2-phospho-L-lactate/phosphoenolpyruvate guanylyltransferase: cofC (N8J89_34245).
(4) (2S)-Lactyl-2-diphospho-5'-guanosine + 7,8-Didemethyl-8-hydroxy-5-deazariboflavin => Coenzyme F420-0. 7,8-Didemethyl-8-hydroxy-5-deazariboflavin + (2S)-Lactyl-2-diphospho-5'-guanosine <=> Coenzyme F420-0 + GMP (R09398, EC 2.7.8.28). Catalysed by LPPG:FO 2-phospho-L-lactate transferase: cofD (N8J89_04770).
(5) Coenzyme F420-0 => Coenzyme F420-1. Coenzyme F420-0 + GTP + L-Glutamate <=> Coenzyme F420-1 + GDP + Orthophosphate (R09399, EC 6.3.2.31). Catalysed by dehydro coenzyme F420 reductase / coenzyme F420-0:L-glutamate ligase / coenzyme F420-1:gamma-L-glutamate ligase: N8J89_04765.
(6) Coenzyme F420-1 => Coenzyme F420. Coenzyme F420-1 + GTP + L-Glutamate <=> Coenzyme F420 + GDP + Orthophosphate (R09400, EC 6.3.2.34). Catalysed by dehydro coenzyme F420 reductase / coenzyme F420-0:L-glutamate ligase / coenzyme F420-1:gamma-L-glutamate ligase: N8J89_04765.

Reaction sequence 3 (genes listed for only part of it):
(1) D-Ribulose 5-phosphate + Formaldehyde => D-arabino-Hex-3-ulose 6-phosphate. Reaction R05338. No gene is listed for this step.
(2) D-arabino-Hex-3-ulose 6-phosphate => D-Fructose 6-phosphate. Reaction R05339. No gene is listed for this step.
(3) D-Fructose 6-phosphate => D-Fructose 1,6-bisphosphate. ATP + D-Fructose 6-phosphate <=> ADP + D-Fructose 1,6-bisphosphate (R00756, EC 2.7.1.11). Catalysed by ATP-dependent phosphofructokinase / diphosphate-dependent phosphofructokinase: N8J89_09465.
(4) D-Fructose 1,6-bisphosphate <=> D-Glyceraldehyde 3-phosphate. D-Fructose 1,6-bisphosphate <=> Glycerone phosphate + D-Glyceraldehyde 3-phosphate (R01068, EC 4.1.2.13). Catalysed by fructose-bisphosphate aldolase, class II: N8J89_14610, fbaA (N8J89_40815).

Further reactions:
* Glycine => L-Serine. 5,10-Methylenetetrahydrofolate + Glycine + H2O <=> Tetrahydrofolate + L-Serine (R00945, EC 2.1.2.1). Catalysed by glycine hydroxymethyltransferase: N8J89_05960, N8J89_33420.
* L-Serine => Hydroxypyruvate. L-Serine + Glyoxylate <=> Hydroxypyruvate + Glycine (R00588, EC 2.6.1.45). Catalysed by alanine-glyoxylate transaminase / serine-glyoxylate transaminase / serine-pyruvate transaminase: N8J89_28750.
* 2-Phospho-D-glycerate <=> Phosphoenolpyruvate. 2-Phospho-D-glycerate <=> Phosphoenolpyruvate + H2O (R00658, EC 4.2.1.11). Catalysed by enolase 1/2/3: eno (N8J89_37475).
* Oxaloacetate => (S)-Malate. (S)-Malate + NAD+ <=> Oxaloacetate + NADH + H+ (R00342, EC 1.1.1.37). Catalysed by malate dehydrogenase: mdh (N8J89_37695).
* Acetate <=> Acetyl phosphate. ATP + Acetate <=> ADP + Acetyl phosphate (R00315, EC 2.7.2.1). Catalysed by acetate kinase: N8J89_22730.
* Acetate <=> Acetyl-CoA. ATP + Acetate + CoA <=> AMP + Diphosphate + Acetyl-CoA (R00235, EC 6.2.1.1). Catalysed by acetyl-CoA synthetase: acs (N8J89_01440).
* (2R)-O-Phospho-3-sulfolactate => (2R)-3-Sulfolactate. (2R)-O-Phospho-3-sulfolactate + H2O <=> (2R)-3-Sulfolactate + Orthophosphate (R05789, EC 3.1.3.71). Catalysed by 2-phosphosulfolactate phosphatase: N8J89_06825.
* (2R)-3-Sulfolactate => 3-Sulfopyruvate. (2R)-3-Sulfolactate + NAD+ <=> 3-Sulfopyruvate + NADH + H+ (R07136, EC 1.1.1.37). Catalysed by malate dehydrogenase: mdh.
* D-Fructose 1,6-bisphosphate => D-Fructose 6-phosphate. D-Fructose 1,6-bisphosphate + H2O <=> D-Fructose 6-phosphate + Orthophosphate (R00762, EC 3.1.3.11). Catalysed by fructose-1,6-bisphosphatase II: glpX (N8J89_37020).
* L-Serine => 5,10-Methylenetetrahydromethanopterin. L-Serine + 5,6,7,8-Tetrahydromethanopterin <=> 5,10-Methylenetetrahydromethanopterin + Glycine + H2O (R09099, EC 2.1.2.1). Catalysed by glycine hydroxymethyltransferase: N8J89_05960, N8J89_33420.
* 2-Phospho-D-glycerate <=> 3-Phospho-D-glycerate (R01518, EC 5.4.2.11). Catalysed by 2,3-bisphosphoglycerate-dependent phosphoglycerate mutase: N8J89_39295.
* Phosphoenolpyruvate => Enolpyruvoyl-2-diphospho-5'-guanosine. Phosphoenolpyruvate + GTP <=> Enolpyruvoyl-2-diphospho-5'-guanosine + Diphosphate (R12646, EC 2.7.7.105). Catalysed by 2-phospho-L-lactate/phosphoenolpyruvate guanylyltransferase: cofC.
* Enolpyruvoyl-2-diphospho-5'-guanosine + 7,8-Didemethyl-8-hydroxy-5-deazariboflavin => Dehydro coenzyme F420-0. Enolpyruvoyl-2-diphospho-5'-guanosine + 7,8-Didemethyl-8-hydroxy-5-deazariboflavin <=> GMP + Dehydro coenzyme F420-0 (R12648, EC 2.7.8.28). Catalysed by LPPG:FO 2-phospho-L-lactate transferase: cofD.
* Dehydro coenzyme F420-0 => Coenzyme F420-0. Coenzyme F420-0 + FMN <=> Dehydro coenzyme F420-0 + Reduced FMN (R12720, EC 1.3.8.17). Catalysed by dehydro coenzyme F420 reductase / coenzyme F420-0:L-glutamate ligase / coenzyme F420-1:gamma-L-glutamate ligase: N8J89_04765.
* Formate => CO2. Formate + NAD+ <=> H+ + CO2 + NADH (R00519, EC 1.17.1.9). Catalysed by formate dehydrogenase: N8J89_15190; formate dehydrogenase major subunit: fdhF (N8J89_30515); formate dehydrogenase iron-sulfur subunit: N8J89_30510; formate dehydrogenase subunit delta: N8J89_30520; formate dehydrogenase subunit gamma: N8J89_30505.
* S-(Hydroxymethyl)glutathione => S-Formylglutathione. S-(Hydroxymethyl)glutathione + NAD+ <=> S-Formylglutathione + NADH + H+ (R06983, EC 1.1.1.284). Catalysed by S-(hydroxymethyl)glutathione dehydrogenase / alcohol dehydrogenase: N8J89_13250.

Compounds on the reference map, across all species:
CO2; Pyruvate; Acetyl-CoA; Acetate; Oxaloacetate; Glycine; Glyoxylate; Formate; L-Serine; Formaldehyde; Phosphoenolpyruvate; L-Tyrosine; D-Fructose 6-phosphate; Tetrahydrofolate; Glycerone phosphate; D-Glyceraldehyde 3-phosphate; Methanol; 5,10-Methylenetetrahydrofolate; (S)-Malate; Hydroxypyruvate; Glycerone; 3-Phospho-D-glycerate; D-Ribulose 5-phosphate; Methylamine; Acetyl phosphate; D-Xylulose 5-phosphate; CO; D-Glycerate; 2-Oxoadipate; D-Fructose 1,6-bisphosphate; Tyramine; Dimethylamine; Trimethylamine; Sulfoacetaldehyde; 2-Phospho-D-glycerate; Methanofuran; Coenzyme F420; Formylmethanofuran; O-Phospho-L-serine; S-Formylglutathione; N-Methyl-L-glutamate; Reduced coenzyme F420; Trimethylamine N-oxide; 5,6,7,8-Tetrahydromethanopterin; 5-Formyl-5,6,7,8-tetrahydromethanopterin; Methane; 3-Phosphonooxypyruvate; Coenzyme M; 2-(Methylthio)ethanesulfonate; 5,10-Methenyltetrahydromethanopterin; L-Malyl-CoA; 5,10-Methylenetetrahydromethanopterin; 5-Methyl-5,6,7,8-tetrahydromethanopterin; Coenzyme B; 5-Amino-6-(1-D-ribitylamino)uracil; Coenzyme M 7-mercaptoheptanoylthreonine-phosphate heterodisulfide; 3-Sulfopyruvate; D-arabino-Hex-3-ulose 6-phosphate; (2R)-O-Phospho-3-sulfolactate; (2R)-3-Sulfolactate; S-(Hydroxymethyl)glutathione; (R)-(Homo)2-citrate; 2-Oxopimelate; 2-Oxosuberate; 7-Oxoheptanoic acid; 7-Mercaptoheptanoic acid; 7-Mercaptoheptanoylthreonine; (-)-threo-Iso(homo)2-citrate; (R)-(Homo)3-citrate; (-)-threo-Iso(homo)3-citrate; 5-Methyl-H4SPT; Tetrahydrosarcinapterin; Coenzyme F420-3; Coenzyme F420-1; Coenzyme F420-0; 7,8-Didemethyl-8-hydroxy-5-deazariboflavin; (2S)-Lactyl-2-diphospho-5'-guanosine; (2S)-2-Phospholactate; cis-(Homo)2-aconitate; cis-(Homo)3-aconitate; gamma-Glutamyltyramine; (5-Formylfuran-3-yl)methyl phosphate; [5-(Aminomethyl)furan-3-yl]methyl phosphate; [5-(Aminomethyl)furan-3-yl]methyl diphosphate; (4-{4-[2-(gamma-L-Glutamylamino)ethyl]phenoxymethyl}furan-2-yl)methanamine; 5-Amino-5-(4-hydroxybenzyl)-6-(D-ribitylimino)-5,6-dihydrouracil; Dehydro coenzyme F420-0; Enolpyruvoyl-2-diphospho-5'-guanosine

Name of this pathway: Methane metabolism - Crossiella sp. CA-258035
KEGG pathway cros00680
Class: Metabolism > Energy metabolism

Methane is metabolized principally by methanotrophs and methanogens in the global carbon cycle. Methanotrophs consume methane as the only source of carbon, while methanogens produce methane as a metabolic byproduct. Methylotrophs, which are microorganisms that can obtain energy for growth by oxidizing one-carbon compounds, such as methanol and methane, are situated between methanotrophs and methanogens. Methanogens can obtain energy for growth by converting a limited number of substrates to methane under anaerobic conditions. Three types of methanogenic pathways are known: CO2 to methane, methanol to methane, and acetate to methane. Methanogens use 2-mercaptoethanesulfonate (CoM; coenzyme M) as the terminal methyl carrier in methanogenesis and have four enzymes for CoM biosynthesis. Coenzyme B-Coenzyme M heterodisulfide reductase (Hdr), requiring for the final reaction steps of methanogenic pathway, is divided into two types: cytoplasmic HdrABC in most methanogens and membrane-bound HdrED in Methanosarcina species. In methanotrophs and methyltrophs methane is oxidized to form formaldehyde, which is at the diverging point for further oxidation to CO2 for energy source and assimilation for biosynthesis. There are three pathways that convert formaldehyde to C2 or C3 compounds: serine pathway, ribulose monophosphate pathway, and xylulose monophosphate pathway. The first two pathways are found in prokaryotes and the third is found in yeast. As a special case of methylotrophs, various amines can be used as carbon sources in trimethylamine metabolism.

Modules complete in this genome:
* Serine biosynthesis, glycerate-3P => serine (M00020)

Related pathways:
* Glycolysis / Gluconeogenesis; Pentose phosphate pathway; Glycine, serine and threonine metabolism; Lysine biosynthesis; Glyoxylate and dicarboxylate metabolism; Other carbon fixation pathways; Riboflavin metabolism; Folate biosynthesis; Nitrogen metabolism; Sulfur metabolism
